Organism: Nocardioides lianchengensis. Proteins placed by automatic annotation (unreviewed entries).

Sub-pathway: CoA from (R)-pantothenate
Step 1 of 5: pantothenate kinase (EC 2.7.1.33). Genes: coaA (SAMN05421872_101191, A0A1G6II24), coaX (SAMN05421872_10416, A0A1G6PGS1)
  (R)-pantothenate + ATP = (R)-4'-phosphopantothenate + ADP + H(+) [RHEA:16373]
Step 3 of 5: phosphopantothenoylcysteine decarboxylase (EC 4.1.1.36); phosphopantothenate--cysteine ligase (CTP) (EC 6.3.2.5). Genes: coaBC (SAMN05421872_105313, A0A1G6RLT3)
  N-[(R)-4-phosphopantothenoyl]-L-cysteine + H(+) = (R)-4'-phosphopantetheine + CO2 [RHEA:16793]
  (R)-4'-phosphopantothenate + L-cysteine + CTP = N-[(R)-4-phosphopantothenoyl]-L-cysteine + CMP + diphosphate + H(+) [RHEA:19397]
Step 4 of 5: pantetheine-phosphate adenylyltransferase (EC 2.7.7.3). Genes: coaD (SAMN05421872_103241, A0A1G6NFN9)
  (R)-4'-phosphopantetheine + ATP + H(+) = 3'-dephospho-CoA + diphosphate [RHEA:19801]
Step 5 of 5: dephospho-CoA kinase (EC 2.7.1.24). Genes: coaE (SAMN05421872_105104, A0A1G6R2F8)
  3'-dephospho-CoA + ATP = ADP + CoA + H(+) [RHEA:18245]

Pathway: coenzyme A biosynthesis (cofactor biosynthesis) in Nocardioides lianchengensis.
